Pathway: Ribosome biogenesis in eukaryotes - Streptomyces flavofungini
KEGG pathway sfp03008
Organism: Streptomyces flavofungini (Prokaryotes > Bacteria > Actinomycetota > Streptomyces)
The steps and any description are KEGG's general ones. This genome's genes are matched to them by orthology.
Class: Genetic Information Processing > Translation

Genes:
  rnc (QUY26_10480): ribonuclease III [K03685; EC 3.1.26.3]
  orn (QUY26_25375): oligoribonuclease [K13288; EC 3.1.-.-]
